A KEGG organism pathway
Organism: Gardnerella swidsinskii (Prokaryotes > Bacteria > Actinomycetota > Gardnerella)
Genes are placed on KEGG's reference pathway by orthology. The organism may not use every step.

[Interactions and regulation (reference wiring, genes placed by orthology)]
* thiS activates thiF.

[Genes]
* K9E37_02825: HesA/MoeB/ThiF family protein [K21147; EC 2.7.7.80, 2.7.7.-, 2.8.1.11, 2.8.1.-]
* thiS (K9E37_02835): sulfur carrier protein ThiS [K03154]
* thiS (K9E37_00545): sulfur carrier protein ThiS [K03154]
* thiF (K9E37_00550): sulfur carrier protein ThiS adenylyltransferase ThiF [K03148; EC 2.7.7.73]

Name of this pathway: Sulfur relay system - Gardnerella swidsinskii
KEGG pathway gsw04122
Class: Genetic Information Processing > Folding, sorting and degradation

Ubiquitin and ubiquitin-like proteins (Ubls) are signalling messengers that control many cellular functions, such as cell proliferation, apoptosis, and DNA repair. It is suggested that Ub-protein modification evolved from prokaryotic sulfurtransfer systems. Molybdenum cofactor (Moco) and thiamin are sulfur-containing cofactors whose biosynthesis includes a key sulfur transfer step that uses unique sulfur carrier proteins, MoaD and ThiS. Ubiquitin, MoaD, and ThiS are all structurally related proteins whose C-termini are activated through adenylation by homologous E1-like enzymes. s2T biosynthesis may share similar chemistry with Moco and thiamin synthesis. In Saccharomyces cerevisiae, Urm1 and Uba4 function as part of a ubl protein conjugation system, though they have sequence homology to bacterial sulfur-transfer enzymes and the ability to function in sulfur transfer.
